Pathway: Glycine, serine and threonine metabolism - Fermentimonas caenicola
KEGG pathway pbt00260
Organism: Fermentimonas caenicola (Prokaryotes > Bacteria > Bacteroidota > Fermentimonas)
Genes are placed on KEGG's reference pathway by orthology. The organism may not use every step.
Only part of this genome's gene assignments is listed here.
Class: Metabolism > Amino acid metabolism

[Threonine biosynthesis, aspartate => homoserine => threonine (module M00018, partly present)]
1. L-Aspartate => 4-Phospho-L-aspartate. ATP + L-Aspartate <=> ADP + 4-Phospho-L-aspartate (R00480, EC 2.7.2.4). Catalysed by aspartate kinase: ING2E5B_0028; bifunctional aspartokinase / homoserine dehydrogenase 1: thrA (ING2E5B_2217).
2. 4-Phospho-L-aspartate => L-Aspartate 4-semialdehyde. L-Aspartate 4-semialdehyde + Orthophosphate + NADP+ <=> 4-Phospho-L-aspartate + NADPH + H+ (R02291, EC 1.2.1.11). Catalysed by aspartate-semialdehyde dehydrogenase: asd (ING2E5B_1847).
3. L-Aspartate 4-semialdehyde <=> L-Homoserine. L-Homoserine + NAD+ <=> L-Aspartate 4-semialdehyde + NADH + H+ (R01773, EC 1.1.1.3). Catalysed by bifunctional aspartokinase / homoserine dehydrogenase 1: thrA. Alternatively: L-Homoserine + NADP+ <=> L-Aspartate 4-semialdehyde + NADPH + H+ (R01775, EC 1.1.1.3). Catalysed by bifunctional aspartokinase / homoserine dehydrogenase 1: thrA.
4. L-Homoserine => O-Phospho-L-homoserine. Reaction R01771.
5. O-Phospho-L-homoserine => L-Threonine. O-Phospho-L-homoserine + H2O <=> L-Threonine + Orthophosphate (R01466, EC 4.2.3.1). Catalysed by threonine synthase: thrC (ING2E5B_2219).

[Serine biosynthesis, glycerate-3P => serine (module M00020, partly present)]
1. 3-Phospho-D-glycerate <=> 3-Phosphonooxypyruvate. Reaction R01513.
2. 3-Phosphonooxypyruvate <=> O-Phospho-L-serine. O-Phospho-L-serine + 2-Oxoglutarate <=> 3-Phosphonooxypyruvate + L-Glutamate (R04173, EC 2.6.1.52). Catalysed by phosphoserine aminotransferase: serC (ING2E5B_0317).
3. O-Phospho-L-serine => L-Serine. O-Phospho-L-serine + H2O <=> L-Serine + Orthophosphate (R00582, EC 3.1.3.3). Catalysed by phosphoserine phosphatase: ING2E5B_0384.

[Glycine cleavage system (module M00621, partly present)]
1. Glycine + Lipoylprotein <=> [Protein]-S8-aminomethyldihydrolipoyllysine + CO2 (R03425, EC 1.4.4.2). Catalysed by glycine cleavage system P protein (glycine dehydrogenase): gcvP (ING2E5B_1049).
2. [Protein]-S8-aminomethyldihydrolipoyllysine + Tetrahydrofolate <=> Dihydrolipoylprotein + 5,10-Methylenetetrahydrofolate + Ammonia (R04125, EC 2.1.2.10). Catalysed by glycine cleavage system T protein (aminomethyltransferase): gcvT (ING2E5B_1630).
3. Dihydrolipoylprotein => Lipoylprotein. Reaction R03815.
4. From the substrate of step 2: Glycine + Tetrahydrofolate => Ammonia + 5,10-Methylenetetrahydrofolate. Glycine + Tetrahydrofolate + NAD+ <=> 5,10-Methylenetetrahydrofolate + Ammonia + CO2 + NADH + H+ (R01221, EC 1.4.1.27). Catalysed by glycine cleavage system P protein (glycine dehydrogenase): gcvP; glycine cleavage system T protein (aminomethyltransferase): gcvT.

[Further reactions]
- Glycine <=> L-Serine. 5,10-Methylenetetrahydrofolate + Glycine + H2O <=> Tetrahydrofolate + L-Serine (R00945, EC 2.1.2.1). Catalysed by glycine hydroxymethyltransferase: glyA (ING2E5B_0190).
- L-Threonine => L-2-Amino-3-oxobutanoic acid. L-Threonine + NAD+ <=> L-2-Amino-3-oxobutanoic acid + NADH + H+ (R01465, EC 1.1.1.103). Catalysed by threonine 3-dehydrogenase: tdh (ING2E5B_0969).
- L-Serine => L-Tryptophan. L-Serine + Indoleglycerol phosphate <=> L-Tryptophan + D-Glyceraldehyde 3-phosphate + H2O (R02722, EC 4.2.1.20). Catalysed by tryptophan synthase alpha chain: trpA (ING2E5B_2133); tryptophan synthase beta chain: trpB (ING2E5B_2139); tryptophan synthase beta chain: trpB2 (ING2E5B_0786).
- 2-Phospho-D-glycerate <=> 3-Phospho-D-glycerate (R01518, EC 5.4.2.11, 5.4.2.12). Catalysed by 2,3-bisphosphoglycerate-dependent phosphoglycerate mutase: gpmA (ING2E5B_2074); 2,3-bisphosphoglycerate-independent phosphoglycerate mutase: apgM (ING2E5B_2218).
